# Solute transport > carrier-mediated transport > CPA superfamily > CPA-2 family > proton:monovalent cation antiporter (CHX)

Organism: Digitaria exilis
Source: MapMan bin assignment (PLAZA 5.0)

Genes assigned to this bin (34):
Dexi1A01G0025000, Dexi1B01G0023860, Dexi2A01G0024870, Dexi2B01G0023580, Dexi3A01G0000480, Dexi3A01G0002760, Dexi3A01G0008910, Dexi3A01G0020680, Dexi3A01G0021170, Dexi3A01G0025550, Dexi3A01G0027800, Dexi3A01G0035600, Dexi3A01G0035610, Dexi3B01G0000540, Dexi3B01G0002850, Dexi3B01G0009040, Dexi3B01G0021210, Dexi3B01G0021750, Dexi3B01G0026260, Dexi3B01G0028740, Dexi3B01G0037470, Dexi3B01G0037480, Dexi3B01G0038580, Dexi5A01G0030610, Dexi5B01G0030920,
Dexi6A01G0001910, Dexi6A01G0001920, Dexi6B01G0001680, Dexi6B01G0001700, Dexi8A01G0000520, Dexi8B01G0000490, Dexi9A01G0002550, Dexi9B01G0002300, DexiUA01G0007010

Identifier: 24.2.8.2.1
Parent bin: Solute transport > carrier-mediated transport > CPA superfamily > CPA-2 family
